Ubiquinone biosynthesis in Cyanidiococcus yangmingshanensis

Class: Cofactor biosynthesis. Proteins placed by automatic annotation (unreviewed entries).

Member: 3-demethylubiquinol 3-O-methyltransferase (EC 2.1.1.64); polyprenyldihydroxybenzoate methyltransferase (EC 2.1.1.114). Genes: COQ3 (F1559_004209, A0A7J7IG74)
  a 3-demethylubiquinol + S-adenosyl-L-methionine = a ubiquinol + S-adenosyl-L-homocysteine + H(+) [RHEA:44380]
  a 3-demethylubiquinone + S-adenosyl-L-methionine = a ubiquinone + S-adenosyl-L-homocysteine [RHEA:81215]
  a 3,4-dihydroxy-5-(all-trans-polyprenyl)benzoate + S-adenosyl-L-methionine = a 4-hydroxy-3-methoxy-5-(all-trans-polyprenyl)benzoate + S-adenosyl-L-homocysteine + H(+) [RHEA:44452]
Member: 4-hydroxybenzoate polyprenyltransferase (EC 2.5.1.39). Genes: F1559_004401 (A0A7J7IKM5)
  an all-trans-polyprenyl diphosphate + 4-hydroxybenzoate = a 4-hydroxy-3-(all-trans-polyprenyl)benzoate + diphosphate [RHEA:44504]
Member: 3-demethoxyubiquinol 3-hydroxylase (EC 1.14.99.60). Genes: COQ7 (F1559_001412, A0A7J7IFL5)
  a 5-methoxy-2-methyl-3-(all-trans-polyprenyl)benzene-1,4-diol + AH2 + O2 = a 3-demethylubiquinol + A + H2O [RHEA:50908]
Member: 4-hydroxy-3-methoxy-5-polyprenylbenzoate decarboxylase (EC 4.1.1.130). Genes: COQ4 (F1559_004114, A0A7J7III3)
  a 4-hydroxy-3-methoxy-5-(all-trans-polyprenyl)benzoate + H(+) = a 2-methoxy-6-(all-trans-polyprenyl)phenol + CO2 [RHEA:81179]
Other members. Genes: COQ9 (F1559_002124, A0A7J7IL22)
